Regulon: Do020770.1 targets
Species: Dichanthelium oligosanthes
Database: PlantRegMap
Method: promoter motif matches that lie in conserved elements or pass the FunTFBS conservation filter

Targets with a functional binding site (FunTFBS) (5):
Do022599.1, Do014841.1, Do020409.1, Do024104.1, Do002648.1

Targets with a motif in a conserved element (22):
Do000518.1, Do000844.1, Do001449.1, Do002024.1, Do002205.1, Do003733.1, Do005372.1, Do005824.1, Do006357.1, Do007617.1, Do008284.1, Do009397.1, Do010431.1, Do010565.1, Do010937.1, Do011423.1, Do012080.1, Do012145.1, Do012262.1, Do012388.1, Do019435.1, Do027850.1
